3-deoxy-D-manno-octulosonate biosynthesis in Persicirhabdus sediminis

Class: Carbohydrate biosynthesis. Proteins placed by automatic annotation (unreviewed entries).

Sub-pathway: 3-deoxy-D-manno-octulosonate from D-ribulose 5-phosphate
Step 2 of 3: 3-deoxy-8-phosphooctulonate synthase (EC 2.5.1.55). Genes: kdsA (JIN82_07355, A0A8J7MD45)
  D-arabinose 5-phosphate + phosphoenolpyruvate + H2O = 3-deoxy-alpha-D-manno-2-octulosonate-8-phosphate + phosphate [RHEA:14053]
